Organism: Rosa multiflora
Source: RmultifloraCyc enzyme list, placed on PMN pathways by enzyme name (computationally predicted pathway/genome database)

Reactions in order:
1. (+)-dihydrokaempferol + NADPH + dioxygen => (+)-taxifolin + NADP+ + H2O (EC 1.14.13.21)
   enzyme: flavonoid 3'-monooxygenase, encoded by RMU_CO8481643.1_G000001, RMU_SC0000014.1_G000019, RMU_SC0001555.1_G000008, RMU_SC0001702.1_G000001, RMU_SC0001702.1_G000002, RMU_SC0001702.1_G000024, RMU_SC0001758.1_G000058, RMU_SC0008602.1_G000003, RMU_SC0003274.1_G000003, RMU_SC0004316.1_G000013, RMU_SSC0000022.1_G000008, RMU_SSC0000082.1_G000001, RMU_SSC0000183.1_G000015, RMU_SSC0000183.1_G000017
2. (+)-taxifolin + dioxygen + NADPH + H+ => (+)-dihydromyricetin + NADP+ + H2O (EC 1.14.13)
   no enzyme is linked to this step in the database
3. (+)-dihydromyricetin + 2-oxoglutarate + dioxygen => myricetin + succinate + CO2 + H2O (EC 1.14.20.6)
   no enzyme is linked to this step in the database
4. S-adenosyl-L-methionine + myricetin => H+ + laricitrin + S-adenosyl-L-homocysteine (EC 2.1.1.267)
   no enzyme is linked to this step in the database
5. S-adenosyl-L-methionine + laricitrin => syringetin + S-adenosyl-L-homocysteine + H+ (EC 2.1.1.267)
   no enzyme is linked to this step in the database

Genes (14): RMU_CO8481643.1_G000001, RMU_SC0000014.1_G000019, RMU_SC0001555.1_G000008, RMU_SC0001702.1_G000001, RMU_SC0001702.1_G000002, RMU_SC0001702.1_G000024, RMU_SC0001758.1_G000058, RMU_SC0008602.1_G000003, RMU_SC0003274.1_G000003, RMU_SC0004316.1_G000013, RMU_SSC0000022.1_G000008, RMU_SSC0000082.1_G000001, RMU_SSC0000183.1_G000015, RMU_SSC0000183.1_G000017

Pathway name: syringetin biosynthesis

Identifier: PWY-5391
Pathway class: Flavonol Biosynthesis
Linked pathways: (+)-dihydrokaempferol -> flavonol biosynthesis
Evidence in the reference record: computational

Summary (from the reference record of this pathway):
General background: The 3',5'-methylated flavonol syringetin and its precursor myricetin has been found throughout the plant kingdom (e.g. [PMID 1367884] [PMID 10856635] [PMID 14690384] [PMID 15806302] but as for many other flavonoids the glycosylated derivatives occur more frequently than their aglycons. The occurrence of laricitrin, the 3'-monomethylated derivative of myricetin and direct precursor for syringetin has been verified during metabolic profiling in plants [PMID 17002441]. That demonstrates the existence of that compound (and its glucosides) on its own, indicating that laricitrin is not merely a transient intermediate of the pathway as assumed earlier. The pharmaceutical importance for human health has been demonstrated for many flavonols (for example pinobanksin biosynthesis, kaempferol glycoside biosynthesis (Arabidopsis), rutin biosynthesis). Similar reports exist with regard to myricetin and its methylated derivatives. The therapeutic potential of these compounds are considerable, as antioxidants as well as their use as anti-inflammatory, antiartherosclerotic and antithrombotic agents that have been revealed in related animal research (reviewed by [PMID 9251891]). Moreover, myricetin was found to reduce the danger of skin cancer, indicating its usefulness as an anticarcinogen [PMID 3128399]. About the pathway: The enzymatic step(s) representing the entry towards the biosynthetic route of syringetin are catalyzed by enzymes that form the intermediate dihydromyricetin. That is the first flavonol bearing three hydroxyl groups on the flavonoid B-ring. Dihydromyricetin is the branch point flavonol that is central to both the formation of syringetin and the biosynthesis of corresponding anthocyanins such as delphinidin (see anthocyanin biosynthesis (delphinidin 3-O-glucoside)) and derivatives thereof (e.g. petunidin, hirsutin, ternatin). The enzymes catalyzing the formation of dihydromyrecetin are cytochrome P450 dependent monooxygenases that either introduce two hydroxyl groups to dihydrokaempferol (flavonoid 3',5'-hydroxylases)(e.g. [PMID 10476065]) or form that compound using the successive interconnection of flavonoid 3'-hydroxylase (e.g. [PMID 10504566]) and flavonoid 3',5'-hydroxylase (e.g. [PMID 10567704]) via dihydroquercetin. The 2-oxoglutarate dependent flavonol synthase catalyzing the formation of flavonols from dihydroflavonols (EC 1.14.11.23) have been found in several plants [PMID 16556978] [PMID 12620339] [PMID 12782296] however the specific conversion of dihyromyricetin to myricetin remains to be corroborated. The final step in the pathway, the 3'- and 5'-O-methylation forming laricitrin and syringetin, respectively is carried out by a unique O-methyltransferase (CrOMT2) that catalyzes two consecutive methylation steps on the same substrate. It was demonstrated that dihydromyricetin was also a suitable substrate for this enzyme. The methylation pattern corresponds to the glycosides and anthocyanins found in Catharanthus roseus which supports the involvement of CrOMT2 in their biosynthesis [PMID 12482447].
